Protein biosynthesis > ribosome biogenesis > small ribosomal subunit (SSU) > SSU proteome > component RPS3
Helianthus annuus, MapMan bin assignment (PLAZA 5.0)

Identifier: 17.1.3.1.3
Parent bin: Protein biosynthesis > ribosome biogenesis > small ribosomal subunit (SSU) > SSU proteome

Genes assigned to this bin (6):
- HanXRQChr06g0171911
- HanXRQChr15g0479091
- HanXRQChr15g0479101
- HanXRQChr17g0540741
- HanXRQChr17g0543641
- HanXRQChr17g0543661
